AGORA2 Enterobacter aerogenes ERR2221162: Butanoate metabolism
Organism: Enterobacter aerogenes ERR2221162
6 reactions and 7 genes.

1. (S)-3-Hydroxybutanoyl-coa[c] 3-epimerase, EC 5.1.2.3
   (S)-3-hydroxybutanoyl-CoA(4-) <=> (R)-3-hydroxybutanoyl-CoA(4-)  (cytosol)
   Genes: ERR2221162.contigs.RAST.CDS.4601 or ERR2221162.contigs.RAST.CDS.2475
   MetaNetX MNXR6494

2. acetolactate decarboxylase, EC 4.1.1.5
   (S)-2-Acetolactate + H+ => (R)-Acetoin + CO2  (cytosol)
   Genes: ERR2221162.contigs.RAST.CDS.1080
   MetaNetX MNXR79588

3. acetoin dehydrogenase complex, EC 2.3.1.190
   (R)-Acetoin + CoA + NAD+ <=> Acetaldehyde + Acetyl-CoA + H+ + NADH  (cytosol)
   MetaNetX MNXR9077

4. R R butanediol dehydrogenase, EC 1.1.1.4
   R R 2 3 Butanediol + NAD+ <=> (R)-Acetoin + H+ + NADH  (cytosol)
   Genes: ERR2221162.contigs.RAST.CDS.1078
   MetaNetX MNXR79587

5. acyl-CoA dehydrogenase (butanoyl-CoA), EC 1.3.8.1
   crotonoyl-CoA(4-) + H+ + NADH <=> Butanoyl-CoA + NAD+  (cytosol)
   Genes: ERR2221162.contigs.RAST.CDS.266
   MetaNetX MNXR410

6. succinate-semialdehyde dehydrogenase (NAD), reversible, EC 1.2.1.16, 1.2.1.24
   H2O + NAD+ + Succinic semialdehyde <=> 2 H+ + NADH + Succinate  (cytosol)
   Genes: ERR2221162.contigs.RAST.CDS.3439 or ERR2221162.contigs.RAST.CDS.660
   MetaNetX MNXR4909

Genes: ERR2221162.contigs.RAST.CDS.4601, ERR2221162.contigs.RAST.CDS.2475, ERR2221162.contigs.RAST.CDS.1080, ERR2221162.contigs.RAST.CDS.266, ERR2221162.contigs.RAST.CDS.1078, ERR2221162.contigs.RAST.CDS.3439, ERR2221162.contigs.RAST.CDS.660